Phosphonate and phosphinate metabolism - Salinimicrobium tongyeongense
KEGG pathway sahn00440
Organism: Salinimicrobium tongyeongense (Prokaryotes > Bacteria > Bacteroidota > Salinimicrobium)
The steps and any description are KEGG's general ones. This genome's genes are matched to them by orthology.
Only part of this genome's gene assignments is listed here.
Class: Metabolism > Metabolism of other amino acids

## Reactions
  alpha-D-Ribose 1,2-cyclic phosphate 5-phosphate => D-Ribose 1,5-bisphosphate. alpha-D-Ribose 1,2-cyclic phosphate 5-phosphate + H2O <=> D-Ribose 1,5-bisphosphate (R10205, EC 3.1.4.55). Catalysed by phosphoribosyl 1,2-cyclic phosphate phosphodiesterase: JRG66_14405.
